EMBL GEMs Prochlorococcus marinus str MIT 9313 MIT9313: Glycolysis / Gluconeogenesis
Organism: Prochlorococcus marinus str MIT 9313 MIT9313
22 reactions and 25 genes.
The model file names no subsystems; reactions are grouped by the subsystem or pathway that their identifiers have in BiGG, VMH, KEGG or MetaCyc, so a group may be only a fragment of its pathway.

1. Enolase (ENO), EC 4.2.1.11
   D-Glycerate 2-phosphate <=> H2O + Phosphoenolpyruvate  (cytosol)
   Genes: WP_011131447.1

2. Pyruvate kinase (PYK), EC 2.7.1.40
   ADP + H+ + Phosphoenolpyruvate => ATP + Pyruvate  (cytosol)
   Genes: WP_011131321.1 or WP_041384965.1

3. Pyruvate dehydrogenase (PDH), EC 2.3.1.12
   CoA + NAD+ + Pyruvate => Acetyl-CoA + CO2 + NADH  (cytosol)
   Genes: WP_011129599.1 and WP_011129714.1 and WP_011129997.1

4. Pyruvate-ferredoxin oxidoreductase (POR_syn), EC 1.2.7.1, 1.2.7.11
   CoA + Pyruvate + 2 Oxidized ferredoxin => Acetyl-CoA + CO2 + H+ + 2 Reduced ferredoxin  (cytosol)
   Genes: WP_011129920.1

5. Fructose-bisphosphate aldolase (FBA), EC 4.1.2.13
   D-Fructose 1,6-bisphosphate <=> Dihydroxyacetone phosphate + Glyceraldehyde 3-phosphate  (cytosol)
   Genes: WP_011129916.1

6. Triose-phosphate isomerase (TPI), EC 5.3.1.1
   Dihydroxyacetone phosphate <=> Glyceraldehyde 3-phosphate  (cytosol)
   Genes: WP_011130195.1

7. Fructose 6-phosphate aldolase (F6PA), EC 4.1.2
   D-Fructose 6-phosphate <=> Dihydroxyacetone + Glyceraldehyde 3-phosphate  (cytosol)
   Genes: WP_011130821.1

8. Glyceraldehyde-3-phosphate dehydrogenase (GAPD), EC 1.2.1.59
   Glyceraldehyde 3-phosphate + NAD+ + Phosphate <=> 3-Phospho-D-glyceroyl phosphate + H+ + NADH  (cytosol)
   Genes: WP_011130372.1

9. Glyceraldehyde-3-phosphate dehydrogenase (NAD(P)+) (phosphorylating) (GAPDi_nadp), EC 1.2.1.59
   3-Phospho-D-glyceroyl phosphate + H+ + NADPH => Glyceraldehyde 3-phosphate + NADP+ + Phosphate  (cytosol)
   Genes: WP_011130372.1 or WP_041384819.1

10. Phosphoglycerate kinase (PGK), EC 2.7.2.3
   3-Phospho-D-glycerate + ATP <=> 3-Phospho-D-glyceroyl phosphate + ADP  (cytosol)
   Genes: WP_011131470.1

11. Fructose-bisphosphatase (FBP), EC 3.1.3.11
   D-Fructose 1,6-bisphosphate + H2O => D-Fructose 6-phosphate + Phosphate  (cytosol)
   Genes: WP_011129947.1

12. Glucose 6 phosphate isomerase (G6PI3), EC 5.3.1.9
   Beta D glucose 6 phosphate <=> D-Fructose 6-phosphate  (cytosol)
   Genes: WP_041384970.1

13. Glucose-6-phosphate isomerase (PGI), EC 5.3.1.9
   D-Glucose 6-phosphate <=> D-Fructose 6-phosphate  (cytosol)
   Genes: WP_041384970.1

14. Glucose-1-phosphatase (G1PPpp), EC 3.1.3.10
   D-Glucose 1-phosphate + H2O => D-Glucose + Phosphate  (periplasm)
   Genes: WP_011129945.1

15. Glycine-cleavage complex (GCCc), EC 1.8.1.4
   NAD+ + Dihydrolipolprotein => H+ + NADH + Lipoylprotein  (cytosol)

16. Hexokinase (D-glucose:ATP) (HEX1), EC 2.7.1.2
   ATP + D-Glucose => ADP + D-Glucose 6-phosphate + H+  (cytosol)
   Genes: WP_011129804.1 or WP_011129816.1

17. Phosphoglycerate mutase (PGM), EC 5.4.2.12
   D-Glycerate 2-phosphate <=> 3-Phospho-D-glycerate  (cytosol)
   Genes: WP_011130621.1 or WP_011130814.1 or WP_011131372.1

18. 1,4-alpha-glucan branching enzyme (glycogen -> bglycogen) (GLBRAN2), EC 2.4.1.18
   Glycogen => Branching glycogen  (cytosol)
   Genes: WP_011129823.1

19. Glycogen phosphorylase (GLCP2), EC 2.4.1.1
   Branching glycogen + Phosphate => D-Glucose 1-phosphate  (cytosol)
   Genes: WP_011131311.1

20. Glucose-1-phosphate adenylyltransferase (GLGC), EC 2.7.7.27
   ATP + D-Glucose 1-phosphate + H+ => ADPglucose + Diphosphate  (cytosol)
   Genes: WP_011129945.1

21. Glycogen synthase (ADPGlc) (GLCS1), EC 2.4.1.21
   ADPglucose => ADP + Glycogen + H+  (cytosol)
   Genes: WP_011129782.1 or WP_011131286.1

22. Glycogen phosphorylase (GLCP)
   Glycogen + Phosphate => D-Glucose 1-phosphate  (cytosol)
   Genes: WP_011129823.1 or WP_011131311.1